A KEGG organism pathway
Organism: Gambusia affinis (western mosquitofish) (Eukaryotes > Animals > Fishes > other Teleostei)
Genes are placed on KEGG's reference pathway by orthology. The organism may not use every step.

Interactions and regulation (reference wiring, genes placed by orthology):
* tgfb1a group (tgfb1a, tgfb5, tgfb3, 122825468 [TGFB3]) activates tgfbr1b/tgfbr2b/122843422 [TGFBR2].
* tgfbr1b/tgfbr2b/122843422 [TGFBR2] activates smad3b/122841641 [SMAD3].
* ADP activates stk11.
* stk11 activates prkaa2 group (prkaa2, prkaa1, prkab1a, prkab1b, prkab2, prkag3a, prkag1, prkag3b, 122824506 [PRKAG], 122841202 [PRKAG]) and foxo1a group (foxo1a, foxo3b, foxo6b, foxo3a, foxo4, 122845145 [FOXO1], 122831651 [FOXO6]) by phosphorylation.
* prkaa2 group activates foxo1a group by phosphorylation.
* AMP activates stk11.
* smad4a/122828777 [SMAD4]/122830878 [SMAD4] activates smad3b/122841641 [SMAD3].
* mapk8b group (mapk8b, mapk9, mapk8a, mapk10) activates foxo1a group by phosphorylation.
* 122834215 [STK4] activates foxo1a group by phosphorylation.
* nlk1/nlk2 inhibits foxo1a group by phosphorylation.
* igf1/igf3 activates igf1ra/122822814 [IGF1R].
* igf1ra/122822814 [IGF1R] activates irs2b group (irs2b, 122820335 [IRS1], 122820623 [IRS1], si:ch211-284e13.4, 122827297 [IRS2]).
* irs2b group activates pik3cb group (pik3cb, pik3cd, pik3ca, pik3r1, pik3r2, 122820037 [PIK3CA_B_D], 122820582 [PIK3CA_B_D], 122841182 [PIK3CA_B_D], 122828562 [PIK3R1_2_3], 122838121 [PIK3R1_2_3], 122839127 [PIK3R1_2_3], 122841440 [PIK3R1_2_3]).
* pik3cb group activates Phosphatidylinositol-3,4,5-trisphosphate.
* Phosphatidylinositol-3,4,5-trisphosphate activates 122822774 [PDPK1]/122822781 [PDPK1].
* 122822774 [PDPK1]/122822781 [PDPK1] activates ikbkb/122823466 [IKBKA]/122842298 [IKBKA], akt3b group (akt3b, akt2, akt3a, akt1) and sgk1 group (sgk1, sgk2b, sgk2a, sgk3, si:ch211-195b13.1) by phosphorylation.
* sgk1 group inhibits foxo1a group by phosphorylation.
* akt3b group activates ikbkb/122823466 [IKBKA]/122842298 [IKBKA] by phosphorylation.
* akt3b group inhibits foxo1a group by phosphorylation.
* ikbkb/122823466 [IKBKA]/122842298 [IKBKA] inhibits foxo1a group by phosphorylation.
* ikbkb/122823466 [IKBKA]/122842298 [IKBKA] inhibits ptenb/ptena.
* ptenb/ptena inhibits Phosphatidylinositol-3,4,5-trisphosphate by dephosphorylation.
* insb/ins activates insrb/insra.
* insrb/insra activates irs2b group.
* setd7 inhibits foxo1a group by methylation.
* L-Glutamate activates grm1a/grm1b.
* grm1a/grm1b binds homer2 group (homer2, homer1b, homer3b, 122819378 [HOMER], 122841272 [HOMER]) and agap2/122834199 [AGAP2].
* homer2 group indirectly activates pik3cb group.
* agap2/122834199 [AGAP2] indirectly activates pik3cb group.
* il10 indirectly activates stat3.
* stat3 activates foxo1a group.
* csnk1e/122822171 [CSNK1E]/122829335 [CSNK1E] activates foxo1a group by phosphorylation.
* mapk11 group (mapk11, mapk13, mapk14b, mapk12a, mapk14a, zgc:171775, 122826510 [P38]) activates foxo1a group by phosphorylation.
* cdk2 inhibits foxo1a group by phosphorylation.
* prmt1 activates foxo1a group by methylation.
* usp7 inhibits foxo1a group.
* foxo1a group induces expression of ccnb1/ccnb2/ccnb3, ccnd1 group (ccnd1, ccndx, ccnd2b, ccnd2a), ccng2/122828704 [CCNG2], cdkn2, cdkn2d, cdkn1d/cdkn1a, cdkn1ba/cdkn1bb, rbl2, plk1 group (plk1, plk2b, plk3, plk4), gadd45ga group (gadd45ga, gadd45ab, gadd45aa, 122838546 [GADD45], 122846239 [GADD45], 122847045 [GADD45]), cd40lg/faslg, 122842509 [BCL2L11], tnfsf10, bcl6aa/bcl6ab, bnip4/zgc:73226, atg12, gabarapa group (gabarapa, gabarapl2, 122823891 [GABARAP], zgc:92606), cat, sod2, atm, pck2/pck1, g6pc1a.1 group (g6pc1a.1, g6pc1a.2, g6pc3, 122839921 [G6PC]), il7r, klf2b, s1pr1/s1pr4, rag1/rag2, fbxo25/fbxo32 and si:ch73-6k14.2.
* egf activates egfra/122824379 [EGFR].
* egfra/122824379 [EGFR] activates grb2b.
* grb2b activates sos2/122829977 [SOS].
* sos2/122829977 [SOS] activates hrasb/kras/zgc:55558.
* hrasb/kras/zgc:55558 activates braf/raf1a/araf.
* braf/raf1a/araf activates map2k1/map2k2a by phosphorylation.
* map2k1/map2k2a activates mapk3/mapk1 by phosphorylation.
* mapk3/mapk1 inhibits foxo1a group by phosphorylation.

Genes:
* 122820037: LOW QUALITY PROTEIN: phosphatidylinositol 4,5-bisphosphate 3-kinase catalytic subunit alpha isoform-like [K00922; EC 2.7.1.153]
* 122820582: phosphatidylinositol 4,5-bisphosphate 3-kinase catalytic subunit alpha isoform-like isoform X1 [K00922; EC 2.7.1.153]
* pik3cb (122832421): phosphatidylinositol 4,5-bisphosphate 3-kinase catalytic subunit beta isoform [K00922; EC 2.7.1.153]
* pik3cd (122834357): phosphatidylinositol 4,5-bisphosphate 3-kinase catalytic subunit delta isoform isoform X1 [K00922; EC 2.7.1.153]
* pik3ca (122838977): phosphatidylinositol 4,5-bisphosphate 3-kinase catalytic subunit alpha isoform [K00922; EC 2.7.1.153]
* 122841182: phosphatidylinositol 4,5-bisphosphate 3-kinase catalytic subunit alpha isoform [K00922; EC 2.7.1.153]
* g6pc1a.1 (122823073): glucose-6-phosphatase a, catalytic subunit, tandem duplicate 1 [K01084; EC 3.1.3.9]
* g6pc1a.2 (122823075): glucose-6-phosphatase catalytic subunit 1 [K01084; EC 3.1.3.9]
* g6pc3 (122823423): glucose-6-phosphatase 3 [K01084; EC 3.1.3.9]
* 122839921: glucose-6-phosphatase 2-like isoform X1 [K01084; EC 3.1.3.9]
* ptenb (122822910): phosphatidylinositol 3,4,5-trisphosphate 3-phosphatase and dual-specificity protein phosphatase PTEN [K01110; EC 3.1.3.16, 3.1.3.48, 3.1.3.67]
* ptena (122842974): phosphatase and tensin homolog A isoform X1 [K01110; EC 3.1.3.16, 3.1.3.48, 3.1.3.67]
* pck2 (122824034): phosphoenolpyruvate carboxykinase [GTP], mitochondrial [K01596; EC 4.1.1.32]
* pck1 (122833387): phosphoenolpyruvate carboxykinase, cytosolic [GTP] [K01596; EC 4.1.1.32]
* cdk2 (122834084): cyclin-dependent kinase 2 [K02206; EC 2.7.11.22]
* pik3r1 (122819260): phosphatidylinositol 3-kinase regulatory subunit alpha isoform X1 [K02649]
* 122828562: phosphatidylinositol 3-kinase regulatory subunit alpha-like isoform X1 [K02649]
* 122838121: phosphatidylinositol 3-kinase regulatory subunit gamma-like isoform X1 [K02649]
* 122839127: phosphatidylinositol 3-kinase regulatory subunit gamma-like isoform X1 [K02649]
* 122841440: phosphatidylinositol 3-kinase regulatory subunit gamma-like [K02649]
* pik3r2 (122841509): phosphatidylinositol 3-kinase regulatory subunit beta isoform X1 [K02649]
* hrasb (122835505): HRas proto-oncogene, GTPase b [K02833]
* 122829977: son of sevenless [K03099]
* sos2 (122845940): son of sevenless homolog 2 isoform X1 [K03099]
* cat (122835926): catalase [K03781; EC 1.11.1.6]
* skp2 (122847133): S-phase kinase-associated protein 2 [K03875]
* s1pr1 (122838558): sphingosine 1-phosphate receptor 1 [K04288]
* s1pr4 (122838627): sphingosine 1-phosphate receptor 4 [K04293]
* egf (122837113): pro-epidermal growth factor isoform X1 [K04357]
* 122824379: melanoma receptor tyrosine-protein kinase isoform X1 [K04361; EC 2.7.10.1]
* egfra (122841048): epidermal growth factor receptor [K04361; EC 2.7.10.1]
* grb2b (122822113): growth factor receptor-bound protein 2b [K04364]
* braf (122826068): serine/threonine-protein kinase B-raf isoform X1 [K04365; EC 2.7.11.1]
* raf1a (122832939): raf-1 proto-oncogene, serine/threonine kinase a isoform X1 [K04366; EC 2.7.11.1]
* map2k1 (122835026): dual specificity mitogen-activated protein kinase kinase 1 [K04368; EC 2.7.12.2]
* map2k2a (122839029): dual specificity mitogen-activated protein kinase kinase 2a [K04369; EC 2.7.12.2]
* mapk3 (122821961): mitogen-activated protein kinase 3 [K04371; EC 2.7.11.24]
* mapk1 (122828763): mitogen-activated protein kinase 1 [K04371; EC 2.7.11.24]
* tgfbr2b (122831193): TGF-beta receptor type-2 isoform X1 [K04388; EC 2.7.11.30]
* 122843422: TGF-beta receptor type-2-like [K04388; EC 2.7.11.30]
* cd40lg (122837358): CD40 ligand [K04389]
* faslg (122839075): tumor necrosis factor ligand superfamily member 6 isoform X1 [K04389]
* gadd45ga (122827690): growth arrest and DNA-damage-inducible, gamma a [K04402]
* 122838546: growth arrest and DNA damage-inducible protein GADD45 beta-like [K04402]
* gadd45ab (122838895): LOW QUALITY PROTEIN: growth arrest and DNA-damage-inducible, alpha, b [K04402]
* gadd45aa (122840541): growth arrest and DNA-damage-inducible, alpha, a isoform X1 [K04402]
* 122846239: growth arrest and DNA damage-inducible protein GADD45 beta-like [K04402]
* 122847045: growth arrest and DNA damage-inducible protein GADD45 gamma-like isoform X1 [K04402]
* 122834215: serine\/threonine-protein kinase 4-like [K04411]
* mapk8b (122823403): mitogen-activated protein kinase 8 isoform X1 [K04440; EC 2.7.11.24]
* mapk9 (122836543): mitogen-activated protein kinase 9 isoform X1 [K04440; EC 2.7.11.24]
* mapk8a (122842229): mitogen-activated protein kinase 8 isoform X1 [K04440; EC 2.7.11.24]
* mapk10 (122846859): mitogen-activated protein kinase 10 isoform X1 [K04440; EC 2.7.11.24]
* zgc:171775 (122826436): STKc_p38 domain-containing protein [K04441; EC 2.7.11.24]
* mapk11 (122826508): mitogen-activated protein kinase 11 [K04441; EC 2.7.11.24]
* 122826510: mitogen-activated protein kinase 12-like [K04441; EC 2.7.11.24]
* mapk13 (122827801): mitogen-activated protein kinase 13 [K04441; EC 2.7.11.24]
* mapk14b (122834749): mitogen-activated protein kinase 14B isoform X1 [K04441; EC 2.7.11.24]
* mapk12a (122835819): mitogen-activated protein kinase 12 [K04441; EC 2.7.11.24]
* mapk14a (122837287): mitogen-activated protein kinase 14A isoform X1 [K04441; EC 2.7.11.24]
* akt3b (122830299): RAC-gamma serine/threonine-protein kinase [K04456; EC 2.7.11.1]
* akt2 (122832319): RAC-beta serine/threonine-protein kinase [K04456; EC 2.7.11.1]
* akt3a (122842084): RAC-gamma serine/threonine-protein kinase isoform X1 [K04456; EC 2.7.11.1]
* akt1 (122846204): RAC-alpha serine/threonine-protein kinase [K04456; EC 2.7.11.1]
* 122823466: inhibitor of nuclear factor kappa-B kinase subunit alpha-like [K04467; EC 2.7.11.10]
* 122842298: inhibitor of nuclear factor kappa-B kinase subunit alpha-like [K04467; EC 2.7.11.10]
* nlk1 (122821642): nemo-like kinase, type 1 [K04468; EC 2.7.11.24]
* nlk2 (122832541): serine/threonine-protein kinase NLK isoform X1 [K04468; EC 2.7.11.24]
* ep300b (122822199): histone acetyltransferase p300 isoform X1 [K04498; EC 2.3.1.48]
* crebbpb (122822556): CREB binding protein b isoform X1 [K04498; EC 2.3.1.48]
* ep300a (122823185): histone acetyltransferase p300 isoform X1 [K04498; EC 2.3.1.48]
* crebbpa (122829730): CREB-binding protein isoform X1 [K04498; EC 2.3.1.48]
* smad4a (122819501): mothers against decapentaplegic homolog 4a isoform X1 [K04501]
* 122828777: LOW QUALITY PROTEIN: mothers against decapentaplegic homolog 4-like [K04501]
* 122830878: mothers against decapentaplegic homolog 4-like [K04501]
* ccnd1 (122819633): G1/S-specific cyclin-D1 [K04503]
* insb (122837576): insulin [K04526]
* ins (122845354): insulin [K04526]
* insrb (122838631): insulin receptor b [K04527; EC 2.7.10.1]
* insra (122841621): insulin receptor a [K04527; EC 2.7.10.1]
* sod2 (122825815): superoxide dismutase [Mn], mitochondrial [K04564; EC 1.15.1.1]
* grm1a (122825690): metabotropic glutamate receptor 1 isoform X1 [K04603]
* grm1b (122846438): metabotropic glutamate receptor 1b isoform X1 [K04603]
* tgfbr1b (122824079): TGF-beta receptor type-1b isoform X1 [K04674; EC 2.7.11.30]
* cdkn2 (122830098): cyclin-dependent kinase inhibitor 2B [K04685]
* stat3 (122821446): signal transducer and activator of transcription 3 isoform X1 [K04692]
* tnfsf10 (122824455): tumor necrosis factor ligand superfamily member 10 [K04721]
* atm (122832150): serine-protein kinase ATM [K04728; EC 2.7.11.1]
* il7r (122847207): interleukin-7 receptor subunit alpha [K05072]
* 122822814: insulin-like growth factor 1 receptor [K05087; EC 2.7.10.1]
* igf1ra (122835010): insulin-like growth factor 1a receptor [K05087; EC 2.7.10.1]
* il10 (122833800): interleukin 10 [K05443]
* igf1 (122826246): insulin-like growth factor 1 [K05459]
* igf3 (122847244): insulin-like growth factor 1 [K05459]
* ccnb1 (122847020): G2\/mitotic-specific cyclin-B1 [K05868]
* 122822774: 3-phosphoinositide-dependent protein kinase 1-like isoform X1 [K06276; EC 2.7.11.1]
* 122822781: 3-phosphoinositide-dependent protein kinase 1-like isoform X1 [K06276; EC 2.7.11.1]
* cdkn2d (122829450): cyclin-dependent kinase inhibitor 2D [K06623]
* cdkn1ba (122826720): cyclin-dependent kinase inhibitor 1B [K06624]
* cdkn1bb (122835664): cyclin-dependent kinase inhibitor 1B [K06624]
* cdkn1d (122826725): cyclin-dependent kinase inhibitor 1A [K06625]
* cdkn1a (122834621): cyclin-dependent kinase inhibitor 1A [K06625]
* plk1 (122829014): serine/threonine-protein kinase PLK1 [K06631; EC 2.7.11.21]
* mdm2 (122826435): E3 ubiquitin-protein ligase Mdm2 isoform X1 [K06643; EC 2.3.2.27]
* 122827297: insulin receptor substrate 2-like isoform X1 [K07187]
* irs2b (122839412): insulin receptor substrate 2 [K07187]
* 122819960: MFS transporter, SP family, solute carrier family 2 (facilitated glucose transporter), member 4 [K07191]
* prkaa2 (122838438): 5'-AMP-activated protein kinase catalytic subunit alpha-2 isoform X1 [K07198; EC 2.7.11.31]
* prkaa1 (122846942): 5'-AMP-activated protein kinase catalytic subunit alpha-1 [K07198; EC 2.7.11.31]
* prkab1a (122819595): 5'-AMP-activated protein kinase subunit beta-1a [K07199]
* prkab1b (122828289): 5'-AMP-activated protein kinase subunit beta-1b [K07199]
* prkab2 (122841006): 5'-AMP-activated protein kinase subunit beta-2 [K07199]
* 122824506: 5'-AMP-activated protein kinase subunit gamma-2-like [K07200]
* prkag3a (122826939): 5'-AMP-activated protein kinase subunit gamma-1 isoform X1 [K07200]
* prkag1 (122834722): 5'-AMP-activated protein kinase subunit gamma-1 [K07200]
* prkag3b (122839442): 5'-AMP-activated protein kinase subunit gamma-3b isoform X1 [K07200]
* 122841202: 5'-AMP-activated protein kinase subunit gamma-1-like isoform X1 [K07200]
* foxo1a (122833316): forkhead box protein O1-A [K07201]
* 122845145: forkhead box protein O1-B-like [K07201]
* ikbkb (122826476): inhibitor of nuclear factor kappa-B kinase subunit beta [K07209; EC 2.7.11.10]
* stk11 (122840985): serine/threonine-protein kinase STK11 [K07298; EC 2.7.11.1]
* zgc:55558 (122822359): GTPase KRas [K07827]
* kras (122836263): GTPase KRas isoform X1 [K07827]
* atg12 (122830511): ubiquitin-like protein ATG12 isoform X1 [K08336]
* gabarapa (122819964): GABA(A) receptor-associated protein a [K08341]
* 122823891: gamma-aminobutyric acid receptor-associated protein-like 2 [K08341]
* zgc:92606 (122831040): gamma-aminobutyric acid receptor-associated protein-like 1 [K08341]
* gabarapl2 (122835644): gamma-aminobutyric acid receptor-associated protein-like 2 isoform X1 [K08341]
* araf (122827739): serine/threonine-protein kinase A-Raf [K08845; EC 2.7.11.1]
* plk2b (122828138): serine/threonine-protein kinase PLK2b [K08861; EC 2.7.11.21]
* plk3 (122840960): serine/threonine-protein kinase PLK3 [K08862; EC 2.7.11.21]
* plk4 (122846633): serine/threonine-protein kinase PLK4 [K08863; EC 2.7.11.21]
* 122822171: casein kinase I [K08960; EC 2.7.11.1]
* csnk1e (122822823): casein kinase I [K08960; EC 2.7.11.1]
* 122829335: casein kinase I-like [K08960; EC 2.7.11.1]
* foxg1c (122832578): forkhead box protein G1c [K09385]
* foxg1b (122842810): forkhead box protein G1b [K09385]
* foxg1a (122846021): forkhead box protein G1 [K09385]
* foxo3b (122825026): forkhead box protein O3B [K09408]
* foxo6b (122843791): forkhead box protein O6b [K09408]
* foxo3a (122846702): forkhead box protein O3a [K09408]
* 122828704: cyclin G2 [K10146]
* ccng2 (122847079): cyclin G2 [K10146]
* ccndx (122822608): G1/S-specific cyclin-D2 [K10151]
* ccnd2b (122826211): G1/S-specific cyclin-D2 [K10151]
* ccnd2a (122835109): G1/S-specific cyclin-D2 [K10151]
* fbxo25 (122825282): F-box only protein 25 isoform X1 [K10305]
* fbxo32 (122831593): F-box only protein 32 [K10305]
* rag1 (122835446): V(D)J recombination-activating protein 1 [K10628; EC 2.3.2.27]
* rag2 (122835411): recombination-activating protein 2 [K10988]
* sirt1 (122842255): NAD-dependent protein deacetylase sirtuin-1 [K11411; EC 2.3.1.286]
* setd7 (122836555): histone-lysine N-methyltransferase SETD7 [K11431; EC 2.1.1.364]
* prmt1 (122821250): protein arginine N-methyltransferase 1 isoform X1 [K11434; EC 2.1.1.319]
* usp7 (122822272): ubiquitin carboxyl-terminal hydrolase 7 isoform X1 [K11838; EC 3.4.19.12]
* foxo4 (122837342): forkhead box protein O4 [K12358]
* sgk1 (122825024): serine/threonine-protein kinase Sgk1 isoform X1 [K13302; EC 2.7.11.1]
* sgk2b (122830830): serine/threonine-protein kinase Sgk2b [K13302; EC 2.7.11.1]
* si:ch211-195b13.1 (122843312): STKc_SGK domain-containing protein [K13302; EC 2.7.11.1]
* sgk2a (122840088): serine/threonine-protein kinase Sgk2 isoform X1 [K13303; EC 2.7.11.1]
* sgk3 (122824612): serine/threonine-protein kinase Sgk3 [K13304; EC 2.7.11.1]
* tgfb1a (122832892): transforming growth factor beta-1 [K13375]
* tgfb5 (122836982): transforming growth factor beta-2 [K13376]
* 122825468: transforming growth factor beta-3 [K13377]
* tgfb3 (122845873): transforming growth factor beta-3 [K13377]
* 122819378: homer [K15010]
* homer2 (122825040): homer [K15010]
* homer1b (122828427): homer [K15010]
* homer3b (122839114): homer [K15010]
* 122841272: homer [K15010]
* bnip4 (122842535): BCL2 interacting protein 4 [K15464]
* zgc:73226 (122846822): BCL2/adenovirus E1B 19 kDa protein-interacting protein 3 [K15464]
* bcl6aa (122838282): BCL6A transcription repressor a isoform X1 [K15618]
* bcl6ab (122840586): BCL6A transcription repressor b [K15618]
* 122820335: insulin receptor substrate 1 [K16172]
* 122820623: insulin receptor substrate 1 [K16172]
* si:ch211-284e13.4 (122845027): insulin receptor substrate 1 [K16172]
* rbl2 (122836164): retinoblastoma-like protein 2 isoform X1 [K16332]
* 122842509: Bcl-2-like protein 11 [K16341]
* klf2b (122841569): Krueppel-like factor 2b [K17845]
* 122831651: forkhead box protein O3-like [K17847]
* 122834199: arf-GAP with GTPase, ANK repeat and PH domain-containing protein 1-like [K17848]
* agap2 (122835418): arf-GAP with GTPase, ANK repeat and PH domain-containing protein 2 isoform X1 [K17848]
* ccnb2 (122824214): G2\/mitotic-specific cyclin-B2 [K21770]
* ccnb3 (122819937): G2\/mitotic-specific cyclin-B3 [K21771]
* smad3b (122835161): mothers against decapentaplegic homolog 3b [K23605]
* 122841641: mothers against decapentaplegic homolog 3 [K23605]
* si:ch73-6k14.2 (122829504): protein DEPP1 [K27679]

Name of this pathway: FoxO signaling pathway - Gambusia affinis (western mosquitofish)
KEGG pathway gaf04068
Class: Environmental Information Processing > Signal transduction

The forkhead box O (FOXO) family of transcription factors regulates the expression of genes in cellular physiological events including apoptosis, cell-cycle control, glucose metabolism, oxidative stress resistance, and longevity. A central regulatory mechanism of FOXO proteins is phosphorylation by the serine-threonine kinase Akt/protein kinase B (Akt/PKB), downstream of phosphatidylinositol 3-kinase (PI3K), in response to insulin or several growth factors. Phosphorylation at three conserved residues results in the export of FOXO proteins from the nucleus to the cytoplasm, thereby decreasing expression of FOXO target genes. In contrast, the stress-activated c-Jun N-terminal kinase (JNK) and the energy sensing AMP-activated protein kinase (AMPK), upon oxidative and nutrient stress stimuli phosphorylate and activate FoxOs. Aside from PKB, JNK and AMPK, FOXOs are regulated by multiple players through several post-translational modifications, including phosphorylation, but also acetylation, methylation and ubiquitylation.
